superpathway of anthocyanin biosynthesis (from pelargonidin 3-O-glucoside)

Organism: Brassica rapa FPsc
Source: Brapa_FPscCyc table of 20180702 (computationally predicted pathway/genome database)

Identifier: PWY-5312
Pathway class: Anthocyanin Biosynthesis
Sub-pathways: pelargonidin conjugates biosynthesis; salvianin biosynthesis
Expected taxonomic range: Spermatophyta
Expected taxonomic range: Magnoliopsida
References: PMID 11809447, 10066805, 10845463, 12481098, 15842621, 15165190, 11905966, 751641, 11598135

Summary (from the reference record of this pathway):
General background: The superpathway of anthocyanin biosynthesis that originates from pelargonidin 3-O-glucoside comprises the formation of compounds such as salvianin, anthocyanidin sophoroside and pelargondin conjugates. Those anthocyanins contribute to the wide variation of flower colors in various species being likewise attractive for pollinating insects and floriculturists. Salvianin, the predominant anthocyanin causing the scarlet flower coloration of Salvia splendens has two malonyl groups linked to the 4" and 6"-hydroxyl groups of the 5-glucosyl moiety [PMID 11809447]. Its biosynthesis represents a species-specific variety of the decoration of pelargonin that involves glucosylation and aromatic and aliphatic acylation to increase stability, solubility and color variation of the chromophoric anthocyanins [PMID 10066805] [PMID 10845463]. Anthocyanins are produced in two distinguished sets of reactions, the first one (early-stage) leading to the first stable anthocyanidin, i.e. anthocyanidin-3-O-glucosides and the second one (late-stage) comprising further modification of those compounds such as glycosylation, acylation and methylation. These late-stage reactions are concerned with fine adjustment for a variety of floral color which is diverse and less understood than the steps involved in the early-stage reactions [PMID 10066805] [PMID 10845463]. The decoration of pelargonidin is typical for a variety of plants such as Perilla frutescens, Verbena hybrida, Silene dioica [PMID 10066805] and Dahlia variabilis [PMID 12481098]. Many of the above mentioned plants are characterized by anthocyanins that are intermediately 5-O-glucosylated. Antocyanidins often occur as sophoroside, i.e. a diglucoside that consists of glucose attached to the 2''-O-position of the 3-O-glucose moiety of anthocyanidins. The anthocyanidin that confers the bright blue color to Ipomoea nil (a member of the Convolvulacea) is a sophoroside that forms a complex with several caffeoyl residues, known as Wedding Bells Anthocyanin (HBA). Reddish-brown flowers of dusky mutants of Ipomoea nil contain Heavenly Blue Antocyanin (WBA) representing the most favorite flower hue for Japanese floriculturists [PMID 15842621]. About the pathways: Salvianin Pelargonidin 3-O-β-D-glucoside represents the starting compound that is stepwise converted into bisdemalonylsalvianin, the precursor for the aliphatic acylation with malonyl-CoA. Those reactions involve 5-O-glucosylation [PMID 10066805] and 3-aromatic acylation with caffeic acid [PMID 10845463] which may proceed via two parallel pathway branches. Bisdemalonylsalvianin is further malonylated twice on its 5-O-glucosidic moiety which is carried out by two different regio-specific malonyltransferases [PMID 11598135] [PMID 15165190]. Pelargonidin conjugates The 5-O-glucosylation of anthocyanidin-3-O-glucosides, catalyzed by the anthocyanin 5-O-glucosyltransferase (5-GT) does not significantly change the color of anthocyanins but is important for further modification of anthocyanin molecules [PMID 11905966] [PMID 10066805]. A significant contribution to intensification of color and color shift towards blue is accomplished by aromatic acylation with hydroxycinnamic acids of the anthocyanin molecules due to a bathochromic shift. The enzyme catalyzing this step, anthocyanin 3-O-glucoside-6"-O-acyltransferase has been characterized in Perilla frutescens [PMID 10845463]. The exact metabolic succession of aromatic acylation (C-ring 3-position, A-ring 5-position) of the anthocyanin glucosides (mono-, diglucoside) is not known and may depend on the species involved. The malonylation of anthocyanins, for instance catalyzed by the anthocyanidin 3-O-glucoside-6"-O-malonyltransferase [PMID 12481098] generally occurs under strict regiocontrol during the late stage of their biosynthesis. Other modifications of the anthocyanins involve further glycosylations catalyzed by anthocyanidin 3-O-glucoside-6"-O-rhamnosyltransferase and anthocyanidin 3-O-rutinoside-5-O-glucosyltransferase [PMID 751641]. Anthocyanin sophoroside The crucial step in the formation of anthocyanidin sophoroside as precursors for HBA and WBA in Ipomoea is catalyzed by the anthocyanidin 3-O-glucoside 2-O''-glucosyltransferase (3GGT). The enzyme adds glucose to anthocyanidin 3-glucosides at the 2''-O-position of the glucose moiety forming the corresponding sophorosides. Although the enzyme accepts all three major anthocyanidin 3-O-glucoside, anthocyanidin 3,5-diglucoside are not suitable substrates for the 3GGT [PMID 15842621].

Steps:
1. UDP-α-D-glucose + pelargonidin-3-O-β-D-glucoside => pelargonidin 3-O-sophoroside + UDP + H+ (EC 2.4.1.-; RXN-8177)
   enzyme: pelargonidin 3-O-glucoside 2''-O-glucosyltransferase, encoded by Brara.C01369
[pelargonidin conjugates biosynthesis]
2. UDP-β-L-rhamnose + pelargonidin-3-O-β-D-glucoside => pelargonidin-3-O-rutinoside + UDP + H+ (EC 2.4.1.-; RXN-7830)
   no enzyme is linked to this step in the database
3. UDP-α-D-glucose + pelargonidin-3-O-rutinoside => pelargonidin-3-O-rutinoside-5-O-β-D-glucoside + UDP + H+ (EC 2.4.1.116; RXN-7832)
   enzyme: cyanidin 3-O-rutinoside 5-O-glucosyltransferase, encoded by Brara.E01305
4. pelargonidin-3-O-β-D-glucoside + UDP-α-D-glucose => pelargonidin-3,5-di-O-β-D-glucoside + UDP (EC 2.4.1; RXN-7828)
   enzyme: UDP-D-glucose:pelargonidin-3-O-β-D-glucoside 5-O-glucosyltransferase, encoded by Brara.E01305
5. pelargonidin-3-O-β-D-glucoside + malonyl-CoA => pelargonidin-3-O-(6-O-malonyl-β-D-glucoside) + coenzyme A (EC 2.3.1.171; RXN-7834)
   no enzyme is linked to this step in the database
6. pelargonidin-3-O-β-D-glucoside + (E)-caffeoyl-CoA => pelargonidin 3-O-β-D-caffeoylglucoside + pelargonidin 3-O-β-D-caffeoylglucoside + coenzyme A (EC 2.3.1; RXN-7997)
   no enzyme is linked to this step in the database
7. (E)-4-coumaroyl-CoA + pelargonidin-3-O-β-D-glucoside => pelargonidin 3-O-β-D-p-coumaroylglucoside + coenzyme A (EC 2.3.1.-; RXN-7998)
   no enzyme is linked to this step in the database
[salvianin biosynthesis]
8. UDP-α-D-glucose + pelargonidin 3-O-β-D-caffeoylglucoside => bisdemalonylsalvianin + UDP (EC 2.4.1; RXN-8140)
   no enzyme is linked to this step in the database
   follows step 6
9. pelargonidin-3,5-di-O-β-D-glucoside + (E)-caffeoyl-CoA => bisdemalonylsalvianin + coenzyme A (EC 2.3.1; RXN-8138)
   no enzyme is linked to this step in the database
   follows step 4
10. bisdemalonylsalvianin + malonyl-CoA => coenzyme A + monodemalonylsalvianin (EC 2.3.1.172; 2.3.1.172-RXN)
   enzyme: malonyl-CoA:pelargonidin-3-O-(6-caffeoyl-β-D-glucoside)-5-O-β-D-glucoside 6-O-malonyltransferase, encoded by Brara.I00344
   follows step 8
11. monodemalonylsalvianin + malonyl-CoA => salvianin + coenzyme A (EC 2.3.1.214; RXN-8139)
   no enzyme is linked to this step in the database

Genes (3): Brara.C01369, Brara.E01305, Brara.I00344
